D-alanine biosynthesis in Tissierella praeacuta DSM 18095

Class: Amino-acid biosynthesis. Proteins placed by automatic annotation (unreviewed entries).

Sub-pathway: D-alanine from L-alanine
Step 1 of 1: alanine racemase (EC 5.1.1.1). Genes: SAMN02745784_00126 (A0A1M4S7C6), SAMN02745784_01404 (A0A1M4V891)
  L-alanine = D-alanine [RHEA:20249]
